# Eps15
Organism: Mus musculus (translated from human by orthology)
Evidence: text mining, prediction, high-throughput screens or automatic expansion of pathway diagrams; not curated as such by hand
Identifier: P42567
Protein name: Epidermal growth factor receptor substrate 15

Text-mined or predicted regulation:
1. Phosphorylation at Ser561 by Csnk2a2 [KEA; PMID 17570479]
2. Phosphorylation at Ser562 by Cdk1 [KEA; PMID 17570479]
3. Phosphorylation at Ser798 by Egf [Sparser; PMID 24269888]; Adam17 [Sparser; PMID 24269888]
4. Phosphorylation at Tyr850 by Egf [Sparser; PMID 25728925]; Hgs [Sparser; PMID 25260758]; Ptpn3 [Reactome]